Path2Models BMID000000141629: Porphyrin and chlorophyll metabolism
Organism: Ralstonia solanacearum PSI07
52 reactions and 64 genes.
The model assigns no subsystems; reactions are grouped by the KEGG pathway of their KEGG reaction, so a group may be only a fragment of its pathway. Arrows are two-way because the pipeline did not curate directions.

1. protoheme IX farnesyltransferase (MNXR55622_i), EC 2.5.1.-
   H2O + heme b + Farnesyl diphosphate <=> diphosphate(3-) + ferroheme o  (intracellular)
   Genes: RPSI07_3037 or MetaCyc_GJJ9_3076_MONOMER
   KEGG R07411

2. R07412 (MNXR2936_i)
   ferroheme o <=> heme a  (intracellular)
   Genes: RPSI07_3038
   KEGG R07412

3. L-glutamate:tRNA(Glu) ligase (AMP-forming) (MNXR48752_i), EC 6.1.1.17, 6.1.1.24
   ATP + L-glutamate + tRNA(Glu) <=> diphosphate(3-) + AMP + L-glutamyl-tRNA(Glu)  (intracellular)
   Genes: RPSI07_2198 or MetaCyc_GJJ9_1221_MONOMER or MetaCyc_GJJ9_2233_MONOMER
   KEGG R05578

4. L-glutamate-semialdehyde: NADP+ oxidoreductase(L-glutamyl-tRNA(Glu)-forming) (MNXR48203_i), EC 1.2.1.70
   H(+) + NADPH + L-glutamyl-tRNA(Glu) <=> (S)-4-amino-5-oxopentanoic acid zwitterion + NADP(+) + tRNA(Glu)  (intracellular)
   Genes: RPSI07_0602 or MetaCyc_GJJ9_604_MONOMER
   KEGG R04109

5. (S)-4-Amino-5-oxopentanoate 4,5-aminomutase (MNXR2422_i), EC 5.4.3.8
   5-aminolevulinate <=> (S)-4-amino-5-oxopentanoic acid zwitterion  (intracellular)
   Genes: RPSI07_1587 or RPSI07_2684 or MetaCyc_GJJ9_1602_MONOMER or MetaCyc_GJJ9_2731_MONOMER
   KEGG R02272

6. magnesium-protoporphyrin-IX 13-monomethyl ester,NADPH:oxygen oxidoreductase (hydroxylating) (MNXR51738_i), EC 1.14.13.81
   H2O + NADP(+) + 131-hydroxy-magnesium-protoporphyrin IX 13-monomethyl ester <=> H(+) + dioxygen + NADPH + magnesium-protoporphyrin IX 13-monomethyl ester  (intracellular)
   KEGG R06265

7. S-adenosyl-L-methionine:magnesium-protoporphyrin-IX O-methyltransferase (MNXR51131_i), EC 2.1.1.11
   S-adenosyl-L-homocysteine + magnesium-protoporphyrin IX 13-monomethyl ester <=> S-adenosyl-L-methionine + Mg-protoporphyrin  (intracellular)
   KEGG R04237

8. coproporphyrinogen-III:S-adenosyl-L-methionine oxidoreductase(decarboxylating) (MNXR1273_i), EC 1.3.99.22
   2 CO(2) + 2 5'-deoxyadenosine + protoporphyrinogen(2-) + 2 L-methionine zwitterion <=> 2 S-adenosyl-L-methionine + coproporphyrinogen III(4-)  (intracellular)
   Genes: RPSI07_0162 or RPSI07_1263 or RPSI07_1231 or MetaCyc_GJJ9_160_MONOMER or MetaCyc_GJJ9_1272_MONOMER
   KEGG R06895

9. S-adenosyl-L-methionine:uroporphyrin-III C-methyltransferase (MNXR32574_i), EC 2.1.1.107
   H(+) + 2 S-adenosyl-L-homocysteine + dihydrosirohydrochlorin <=> 2 S-adenosyl-L-methionine + uroporphyrinogen III(8-)  (intracellular)
   Genes: RPSI07_1054
   KEGG R03194

10. S-adenosyl-L-methionine:cobalt-factor-II C20-methyltransferase (MNXR59918_i), EC 2.1.1.151
   H(+) + S-adenosyl-L-homocysteine + cobalt-factor III <=> S-adenosyl-L-methionine + cobalt-sirohydrochlorin  (intracellular)
   Genes: RPSI07_mp0505
   KEGG R05808

11. R05809 (MNXR30917_i), EC 2.1.1.131
   S-adenosyl-L-homocysteine + cobalt-precorrin 4 <=> S-adenosyl-L-methionine + cobalt-precorrin 3  (intracellular)
   Genes: RPSI07_mp0502
   KEGG R05809

12. cobalt-precorrin-4 methyltransferase (MNXR30918_i), EC 2.1.1.133
   H(+) + S-adenosyl-L-homocysteine + cobalt-precorrin 5 <=> S-adenosyl-L-methionine + cobalt-precorrin 4  (intracellular)
   Genes: RPSI07_mp0504
   KEGG R05810

13. R07774 (MNXR60512_i), EC 2.1.1.-
   CO(2) + S-adenosyl-L-homocysteine + cobalt-precorrin-7 <=> S-adenosyl-L-methionine + cobalt-dihydro-precorrin 6  (intracellular)
   Genes: RPSI07_mp0508
   KEGG R07774

14. S-adenosyl-L-methionine:precorrin-4 C20-methyltransferase (MNXR32098_i), EC 2.1.1.130
   H(+) + precorrin-3A(7-) + S-adenosyl-L-homocysteine <=> S-adenosyl-L-methionine + dihydrosirohydrochlorin  (intracellular)
   Genes: RPSI07_mp0505
   KEGG R03948

15. S-adenosyl-L-methionine:precorrin-3B C17-methyltransferase (MNXR4114_i), EC 2.1.1.131
   2 H(+) + precorrin-4(8-) + S-adenosyl-L-homocysteine <=> precorrin-3B(7-) + S-adenosyl-L-methionine  (intracellular)
   Genes: RPSI07_mp0502
   KEGG R05180

16. S-adenosyl-L-methionine:precorrin-4 C11 methyltransferase (MNXR4113_i), EC 2.1.1.133
   H(+) + precorrin-5(8-) + S-adenosyl-L-homocysteine <=> precorrin-4(8-) + S-adenosyl-L-methionine  (intracellular)
   Genes: RPSI07_mp0504 or MetaCyc_GJJ9_3911_MONOMER
   KEGG R05181

17. S-adenosyl-L-methionine:cobalt-precorrin-5B (C1)-methyltransferase (MNXR60511_i), EC 2.1.1.195
   2 H(+) + S-adenosyl-L-homocysteine + cobalt-precorrin-6A <=> S-adenosyl-L-methionine + Cobalt-precorrin 5B  (intracellular)
   Genes: RPSI07_mp0506
   KEGG R07773

18. cobalt-precorrin 5A acylhydrolase (MNXR60510_i), EC 3.7.1.12
   H(+) + acetaldehyde + Cobalt-precorrin 5B <=> 2 H(+) + H2O + cobalt-precorrin 5  (intracellular)
   Genes: RPSI07_mp0503
   KEGG R07772

19. S-Adenosyl-L-methionine:1-precorrin-6Y C5,15-methyltransferase (C-12-decarboxylating) (MNXR32100_i), EC 2.1.1.132
   2 H(+) + CO(2) + precorrin-8X(7-) + 2 S-adenosyl-L-homocysteine <=> 2 S-adenosyl-L-methionine + precorrin-6B  (intracellular)
   Genes: MetaCyc_GJJ9_3915_MONOMER
   KEGG R05149

20. sirohydrochlorin cobalt-lyase (MNXR59917_i), EC 4.99.1.3
   H(+) + cobalt-sirohydrochlorin <=> Co(2+) + sirohydrochlorin  (intracellular)
   Genes: RPSI07_1056 or MetaCyc_GJJ9_1060_MONOMER
   KEGG R05807

21. hydrogenobyrinic-acid-a,c-diamide:cobalt cobalt-ligase (ADP-forming) (MNXR55153_i), EC 6.6.1.2
   H2O + ATP + Co(2+) + hydrogenobyrinate a,c-diamide <=> 3 H(+) + ADP + phosphate + cob(II)yrinic acid a,c diamide(4-)  (intracellular)
   Genes: RPSI07_mp0510 or MetaCyc_GJJ9_3917_MONOMER
   KEGG R05227

22. cobyrinate:L-glutamine amido-ligase (ADP-forming) (MNXR36227_i), EC 6.3.5.11
   2 H(+) + 2 ADP + 2 L-glutamate + 2 phosphate + cob(II)yrinic acid a,c diamide(4-) <=> cob(II)yrinate(6-) + 2 H2O + 2 ATP + 2 L-glutamine zwitterion  (intracellular)
   Genes: RPSI07_mp0499
   KEGG R05815

23. R05814 (MNXR55166_i), EC 5.4.1.2
   cob(II)yrinate(6-) <=> cobalt-precorrin-8X  (intracellular)
   Genes: RPSI07_mp0507
   KEGG R05814

24. R05224 (MNXR36169_i), EC 6.3.5.9
   2 H2O + 2 ATP + 2 L-glutamine zwitterion + hydrogenobyrinate <=> 2 H(+) + 2 ADP + 2 L-glutamate + 2 phosphate + hydrogenobyrinate a,c-diamide  (intracellular)
   Genes: RPSI07_mp0499 or MetaCyc_GJJ9_3906_MONOMER
   KEGG R05224

25. R05225 (MNXR36170_i), EC 6.3.5.10
   4 H(+) + 4 ADP + adenosylcobyrate + 4 L-glutamate + 4 phosphate <=> adenosylcob(III)yrinate a,c-diamide + 4 H2O + 4 ATP + 4 L-glutamine zwitterion  (intracellular)
   Genes: RPSI07_1079 or MetaCyc_GJJ9_1085_MONOMER
   KEGG R05225

26. ATP:cob(I)yrinic acid-a,c-diamide Cobeta-adenosyltransferase (MNXR55175_i), EC 2.5.1.17
   H(+) + ATP + Cob(I)yrinate a,c diamide <=> adenosylcob(III)yrinate a,c-diamide + triphosphate(4-)  (intracellular)
   Genes: RPSI07_0852 or RPSI07_mp0500
   KEGG R05220

27. ATP:cobinamide Cobeta-adenosyltransferase (MNXR1053_i), EC 2.5.1.17
   H(+) + cob(I)inamide + ATP <=> triphosphate(4-) + adenosylcobinamide  (intracellular)
   Genes: RPSI07_0852 or RPSI07_mp0500 or MetaCyc_GJJ9_857_MONOMER or MetaCyc_GJJ9_3907_MONOMER
   KEGG R07268

28. R05221 (MNXR495_i), EC 2.7.1.156
   H(+) + ADP + adenosylcobinamide phosphate(1-) <=> ATP + adenosylcobinamide  (intracellular)
   Genes: RPSI07_1078
   KEGG R05221

29. R06558 (MNXR60183_i), EC 2.7.1.156
   H(+) + GTP + adenosylcobinamide <=> H(+) + GDP(2-) + adenosylcobinamide phosphate(1-)  (intracellular)
   Genes: RPSI07_1078
   KEGG R06558

30. R05222 (MNXR356_i), EC 2.7.7.62
   H(+) + GTP + adenosylcobinamide phosphate(1-) <=> diphosphate(3-) + adenosylcobinamide-GDP  (intracellular)
   Genes: RPSI07_1078 or MetaCyc_GJJ9_1084_MONOMER
   KEGG R05222

31. R05223 (MNXR496_i), EC 2.7.8.26
   H(+) + GMP(3-) + adenosylcobalamin <=> adenosylcobinamide-GDP + alpha-ribazole  (intracellular)
   Genes: RPSI07_1073 or MetaCyc_GJJ9_1079_MONOMER
   KEGG R05223

32. R04594 (MNXR4671_i), EC 3.1.3.73
   alpha-ribazole + phosphate <=> alpha-ribazole 5'-phosphate(2-) + H2O  (intracellular)
   Genes: RPSI07_1074
   KEGG R04594

33. Nicotinate-nucleotide:dimethylbenzimidazole phospho-D-ribosyltransferase (MNXR3837_i), EC 2.4.2.21
   H(+) + alpha-ribazole 5'-phosphate(2-) + nicotinate <=> 5,6-dimethylbenzimidazole + nicotinate beta-D-ribonucleotide  (intracellular)
   Genes: RPSI07_1072 or MetaCyc_GJJ9_1078_MONOMER
   KEGG R04148

34. adenosylcobyric acid:(R)-1-aminopropan-2-yl phosphate ligase (MNXR469_i), EC 6.3.1.10
   H(+) + ADP + adenosylcobinamide phosphate(1-) + phosphate <=> (R)-1-ammoniopropan-2-yl phosphate(1-) + ATP + adenosylcobyrate  (intracellular)
   Genes: RPSI07_1076 or RPSI07_1077 or RPSI07_2445 or MetaCyc_GJJ9_2488_MONOMER or MetaCyc_GJJ9_1083_MONOMER
   KEGG R06529

35. adenosylcobyric acid:(R)-1-aminopropan-2-ol ligase (ADP-forming) (MNXR468_i), EC 6.3.1.10
   H(+) + adenosylcobinamide + ADP + phosphate <=> (2R)-2-hydroxypropylammonium + ATP + adenosylcobyrate  (intracellular)
   Genes: RPSI07_1076 or RPSI07_1077 or RPSI07_2445
   KEGG R07302

36. adenosylcobinamide amidohydrolase (MNXR494_i), EC 3.5.1.90
   H2O + adenosylcobinamide <=> (2R)-2-hydroxypropylammonium + adenosylcobyrate  (intracellular)
   Genes: RPSI07_1076 or RPSI07_1077 or RPSI07_2445
   KEGG R05226

37. L-threonine-O-3-phosphate carboxy-lyase (MNXR5061_i), EC 4.1.1.81
   H(+) + O-phosphonato-L-threonine(2-) <=> CO(2) + (R)-1-ammoniopropan-2-yl phosphate(1-)  (intracellular)
   Genes: MetaCyc_GJJ9_1082_MONOMER
   KEGG R06530

38. Coproporphyrinogen:oxygen oxidoreductase(decarboxylating) (MNXR1272_i), EC 1.3.3.3
   2 H(+) + dioxygen + coproporphyrinogen III(4-) <=> 2 CO(2) + 2 H2O + protoporphyrinogen(2-)  (intracellular)
   Genes: RPSI07_1231 or RPSI07_0162 or RPSI07_1263 or MetaCyc_GJJ9_1239_MONOMER
   KEGG R03220

39. Uroporphyrinogen-III carboxy-lyase (MNXR5288_i), EC 4.1.1.37
   4 H(+) + uroporphyrinogen III(8-) <=> 4 CO(2) + coproporphyrinogen III(4-)  (intracellular)
   Genes: RPSI07_0140 or MetaCyc_GJJ9_136_MONOMER
   KEGG R03197

40. Uroporphyrinogen I carboxy-lyase (MNXR5289_i), EC 4.1.1.37
   4 H(+) + uroporphyrinogen I <=> 4 CO(2) + coproporphyrinogen I  (intracellular)
   Genes: RPSI07_0140 or MetaCyc_GJJ9_136_MONOMER
   KEGG R04972

41. protoporphyrinogen-IX:oxygen oxidoreductase (MNXR56673_i), EC 1.3.3.4
   3 hydrogen peroxide + Protoporphyrin <=> protoporphyrinogen(2-) + 3 dioxygen  (intracellular)
   Genes: MetaCyc_GJJ9_1123_MONOMER
   KEGG R03222

42. magnesium-protoporphyrin-IX 13-monomethyl ester,NADPH:oxygen oxidoreductase (hydroxylating) (MNXR37660_i), EC 1.14.13.81
   2 H2O + NADP(+) + 131-oxo-magnesium-protoporphyrin IX 13-monomethyl ester <=> H(+) + dioxygen + NADPH + 131-hydroxy-magnesium-protoporphyrin IX 13-monomethyl ester  (intracellular)
   KEGG R06266

43. magnesium-protoporphyrin-IX 13-monomethyl ester,NADPH:oxygen oxidoreductase (hydroxylating) (MNXR37661_i), EC 1.14.13.81
   2 H2O + NADP(+) + divinyl protochlorophyllide a <=> H(+) + dioxygen + NADPH + 131-oxo-magnesium-protoporphyrin IX 13-monomethyl ester  (intracellular)
   KEGG R06267

44. ATP:cob(I)alamin Co-beta-adenosyltransferase (MNXR39725_i), EC 2.5.1.17
   H(+) + ATP + cob(I)alamin <=> triphosphate(4-) + adenosylcobalamin  (intracellular)
   Genes: MetaCyc_GJJ9_857_MONOMER or MetaCyc_GJJ9_3907_MONOMER
   KEGG R01492

45. Magnesium-protoporphyrin IX chelatase (MNXR55730_i), EC 6.6.1.1
   H2O + ATP + Mg(2+) + Protoporphyrin <=> 3 H(+) + ADP + phosphate + Mg-protoporphyrin  (intracellular)
   Genes: RPSI07_mp0509 or MetaCyc_GJJ9_3916_MONOMER
   KEGG R03877

46. Chlorophyllide-a:NADP+ 7,8-oxidoreductase (MNXR38018_i), EC 1.3.1.33
   H(+) + NADPH + monovinyl protochlorophyllide a <=> NADP(+) + chlorophyllide a  (intracellular)
   KEGG R03845

47. ATP-dependent ferredoxin:protochlorophyllide-a 7,8-oxidoreductase (MNXR60060_i), EC 1.3.7.7
   reduced ferredoxin + 2 ATP + chlorophyllide a <=> oxidized ferredoxin + 2 ADP + 2 phosphate + monovinyl protochlorophyllide a  (intracellular)
   KEGG R06282

48. chlorophyllide-a:NADP+ oxidoreductase (MNXR38021_i), EC 1.3.1.33, 1.3.1.75
   H(+) + NADPH + divinyl protochlorophyllide a <=> NADP(+) + monovinyl protochlorophyllide a  (intracellular)
   KEGG R06896

49. protoheme ferro-lyase (protoporphyrin-forming) (MNXR55401_i), EC 4.99.1.1
   2 H(+) + heme b <=> Fe(2+) + Protoporphyrin  (intracellular)
   Genes: RPSI07_0874 or MetaCyc_GJJ9_879_MONOMER
   KEGG R00310

50. porphobilinogen:(4-[2-carboxyethyl]-3-[carboxymethyl]pyrrol-2-yl)methyltransferase (hydrolysing) (MNXR2980_i), EC 2.5.1.61, 4.2.1.24, 4.3.1.8
   H2O + 4 porphobilinogen(1-) <=> 4 NH4(+) + preuroporphyrinogen(8-)  (intracellular)
   Genes: RPSI07_1115
   KEGG R00084

51. 5-aminolevulinate hydro-lyase (adding 5-aminolevulinate and cyclizing; porphobilinogen-forming) (MNXR4380_i), EC 4.2.1.24
   H(+) + 2 H2O + porphobilinogen(1-) <=> 2 5-aminolevulinate  (intracellular)
   Genes: RPSI07_0509 or MetaCyc_GJJ9_510_MONOMER
   KEGG R00036

52. Precorrin 8X 11,12-methylmutase (MNXR32101_i), EC 5.4.1.2
   H(+) + precorrin-8X(7-) <=> hydrogenobyrinate  (intracellular)
   Genes: RPSI07_mp0507 or MetaCyc_GJJ9_3914_MONOMER
   KEGG R05177

Genes: RPSI07_0162, RPSI07_1263, RPSI07_1231, MetaCyc_GJJ9_160_MONOMER, MetaCyc_GJJ9_1272_MONOMER, MetaCyc_GJJ9_1239_MONOMER, RPSI07_3037, MetaCyc_GJJ9_3076_MONOMER, RPSI07_0874, MetaCyc_GJJ9_879_MONOMER, RPSI07_mp0509, MetaCyc_GJJ9_3916_MONOMER, RPSI07_0140, MetaCyc_GJJ9_136_MONOMER, RPSI07_1054, RPSI07_1115, RPSI07_0509, MetaCyc_GJJ9_510_MONOMER, RPSI07_1587, RPSI07_2684, MetaCyc_GJJ9_1602_MONOMER, MetaCyc_GJJ9_2731_MONOMER, RPSI07_0602, MetaCyc_GJJ9_604_MONOMER, RPSI07_2198, MetaCyc_GJJ9_1221_MONOMER, MetaCyc_GJJ9_2233_MONOMER, RPSI07_1056, MetaCyc_GJJ9_1060_MONOMER, RPSI07_mp0505, RPSI07_mp0502, RPSI07_mp0504, RPSI07_mp0508, MetaCyc_GJJ9_3911_MONOMER, RPSI07_mp0507, MetaCyc_GJJ9_3914_MONOMER, RPSI07_mp0499, MetaCyc_GJJ9_3906_MONOMER, RPSI07_mp0510, MetaCyc_GJJ9_3917_MONOMER, RPSI07_0852, RPSI07_mp0500, RPSI07_1079, MetaCyc_GJJ9_1085_MONOMER, MetaCyc_GJJ9_857_MONOMER, MetaCyc_GJJ9_3907_MONOMER, RPSI07_1078, MetaCyc_GJJ9_1084_MONOMER, RPSI07_1073, MetaCyc_GJJ9_1079_MONOMER, RPSI07_1074, RPSI07_1072, MetaCyc_GJJ9_1078_MONOMER, RPSI07_3038, RPSI07_1076, RPSI07_1077, RPSI07_2445, MetaCyc_GJJ9_2488_MONOMER, MetaCyc_GJJ9_1083_MONOMER, RPSI07_mp0503, RPSI07_mp0506, MetaCyc_GJJ9_1082_MONOMER, MetaCyc_GJJ9_1123_MONOMER, MetaCyc_GJJ9_3915_MONOMER